Organism: Allium sativum
Source: MapMan bin assignment (PLAZA 5.0)

Guanylyltransferase (1):
Asa1G02639

MapMan bin: RNA processing > RNA modification > histidine-tRNA maturation
Identifier: 16.5.10
Parent bin: RNA processing > RNA modification
Child terms with annotated genes: RNA processing > RNA modification > histidine-tRNA maturation > histidine-tRNA guanylyltransferase (ICA) (1)
